Organism: Proteus mirabilis HI4320. Proteins placed by automatic annotation (unreviewed entries).

Sub-pathway: D-ribose 5-phosphate from beta-D-ribopyranose
Step 2 of 2: ribokinase (EC 2.7.1.15). Genes: rbsK (PMI0089, B4EU26), rbsK (PMI1528, B4EXW1), rbsK (PMI3049, B4F0D2)
  D-ribose + ATP = D-ribose 5-phosphate + ADP + H(+) [RHEA:13697]

Not placed at a step:
Member: deoxyribokinase (EC 2.7.1.229). Genes: deoK (PMI3513, B4F2S6)
  2-deoxy-D-ribose + ATP = 2-deoxy-D-ribose 5-phosphate + ADP + H(+) [RHEA:30871]

Pathway: D-ribose degradation (carbohydrate metabolism) in Proteus mirabilis HI4320.
